UDP-alpha-D-glucuronate biosynthesis in Acanthochromis polyacanthus

Class: Nucleotide-sugar biosynthesis. Proteins placed by automatic annotation (unreviewed entries).

Sub-pathway: UDP-alpha-D-glucuronate from UDP-alpha-D-glucose
Step 1 of 1: UDP-glucose 6-dehydrogenase (EC 1.1.1.22). Genes: ENSAPOG00000007747.1 (A0A3Q1EPS5)
  UDP-alpha-D-glucose + 2 NAD(+) + H2O = UDP-alpha-D-glucuronate + 2 NADH + 3 H(+) [RHEA:23596]
